Organism: Brassica oleracea
Source: PlantRegMap

Genes with the motif in their promoter (504):
LOC106318424 LOC106307285 LOC106325077 LOC106302995 LOC106294178 LOC106332072 LOC106294610 LOC106328935 LOC106339418 LOC106343433 LOC106341140 LOC106319384 LOC106308853 LOC106330553 LOC106340504 LOC106327093 LOC106328391 LOC106306335 LOC106319707 LOC106333189 LOC106337861 LOC106335523 LOC106303707 LOC106294580 LOC106294963
LOC106318009 LOC106317171 LOC106321238 LOC106309861 LOC106319858 LOC106340530 LOC106306577 LOC106308364 LOC106341726 LOC106344025 LOC106295502 LOC106325248 LOC106296900 LOC106309253 LOC106338187 LOC106321344 LOC106328465 LOC106338770 LOC106323950 LOC106305586 LOC106337556 LOC106324789 LOC106296046 LOC106344403 LOC106327271
LOC106340755 TRNAY-GUA LOC106294936 LOC106330446 LOC106328599 LOC106335333 LOC106332276 LOC106293132 LOC106331434 LOC106341543 LOC106302897 LOC106313160 LOC106306821 LOC106344048 LOC106337296 LOC106303870 LOC106318249 LOC106335963 LOC106337670 LOC106297363 LOC106299346 LOC106310433 LOC106329024 LOC106299728 LOC106307543
LOC106313894 LOC106319105 LOC106330758 LOC106339199 LOC106297817 LOC106343495 LOC106310946 LOC106294926 LOC106309568 LOC106319254 LOC106305067 LOC106308295 LOC106300506 LOC106293033 LOC106304478 LOC106342486 LOC106295284 LOC106320721 LOC106332750 LOC106343803 LOC106311756 LOC106300064 LOC106319409 LOC106325433 LOC106328253
LOC106321249 LOC106342485 LOC106344093 LOC106319823 LOC106309639 LOC106339416 LOC106344547 LOC106303431 LOC106329149 LOC106334890 LOC106342291 LOC106315505 LOC106310487 LOC106312203 LOC106294479 LOC106342478 LOC106328389 LOC106317477 LOC106338109 LOC106340736 LOC106299138 LOC106299888 LOC106311339 LOC106316930 LOC106328584
LOC106305021 LOC106296432 LOC106336452 LOC106328080 LOC106335932 LOC106316822 LOC106302574 LOC106306078 LOC106317841 LOC106322371 LOC106325241 LOC106342275 LOC106295610 LOC106320092 LOC106327391 LOC106309656 LOC106306000 LOC106303502 LOC106293737 LOC106294363 LOC106305407 LOC106294104 LOC106295836 LOC106325089 LOC106313983
LOC106308384 LOC106300895 LOC106300507 TRNAR-CCG LOC106316766 LOC106305626 LOC106317101 LOC106328290 LOC106338511 LOC106339820 LOC106328411 LOC106344837 LOC106336597 LOC106300571 LOC106295833 LOC106307040 LOC106331953 LOC106340478 LOC106301190 LOC106320940 LOC106300013 LOC106319793 LOC106309261 LOC106296346 LOC106307903
LOC106300164 LOC106330647 LOC106295859 LOC106307987 LOC106323676 LOC106303211 LOC106317960 LOC106343006 LOC106322340 LOC106325720 LOC106337041 LOC106325983 LOC106313338 LOC106292470 LOC106341261 LOC106338493 LOC106318356 LOC106326347 LOC106308059 LOC106326373 LOC106329827 LOC106301519 LOC106333818 LOC106332597 LOC106319721
LOC106308884 LOC106316272 LOC106323067 LOC106338390 LOC106312858 LOC106300319 LOC106292430 LOC106297365 LOC106315349 LOC106313735 LOC106338084 LOC106306784 LOC106299535 LOC106292966 LOC106315421 LOC106308548 LOC106330452 LOC106343198 LOC106303868 LOC106317935 LOC106339097 LOC106322207 LOC106336773 LOC106338322 LOC106312136
LOC106315517 LOC106311806 LOC106337866 LOC106323828 LOC106318905 LOC106313815 LOC106343653 LOC106307404 LOC106307897 LOC106335326 LOC106342113 LOC106341323 LOC106327441 LOC106294128 LOC106329297 LOC106334673 LOC106330477 LOC106343575 LOC106295307 LOC106335720 LOC106298005 LOC106294940 LOC106298769 LOC106312328 LOC106299410
LOC106325959 LOC106300673 LOC106312219 LOC106319786 LOC106328079 LOC106307719 LOC106322678 LOC106339706 LOC106303382 LOC106326874 LOC106332806 LOC106341010 LOC106301056 LOC106293327 LOC106297316 LOC106300450 LOC106312137 LOC106318176 LOC106319451 LOC106306589 LOC106315196 LOC106334057 LOC106320685 LOC106298492 LOC106321737
LOC106344099 LOC106311837 LOC106294367 LOC106318950 LOC106310857 LOC106324545 LOC106328838 LOC106327887 LOC106336928 LOC106343282 LOC106341343 LOC106314817 LOC106310094 LOC106342867 LOC106297125 LOC106316810 LOC106319096 LOC106315393 LOC106301318 LOC106327477 LOC106341964 LOC106296776 LOC106330547 LOC106310431 LOC106326289
LOC106331872 LOC106305995 LOC106308811 LOC106292843 LOC106332113 LOC106305572 LOC106343004 LOC106296981 LOC106316983 LOC106331040 LOC106328851 LOC106317111 LOC106340171 LOC106330837 LOC106330316 LOC106312523 LOC106318285 LOC106329812 LOC106324683 LOC106339984 LOC106304580 LOC106315500 LOC106312304 LOC106302533 LOC106334581
LOC106337855 TRNAV-CAC LOC106308893 LOC106308903 LOC106305833 LOC106309570 LOC106311561 LOC106299706 LOC106343192 LOC106340377 LOC106341671 LOC106344668 LOC106296223 LOC106306453 LOC106300165 LOC106343593 LOC106297651 LOC106296017 LOC106323493 LOC106293714 LOC106306474 LOC106325145 trnI LOC106312275 LOC106344912
LOC106338710 LOC106303371 LOC106306579 LOC106336519 LOC106315137 LOC106294962 LOC106316655 LOC106345110 LOC106305076 LOC106331558 LOC106309925 LOC106295256 LOC106333417 LOC106296886 LOC106295093 LOC106335879 LOC106295668 LOC106315529 LOC106334411 LOC106315835 LOC106324934 LOC106301802 LOC106333346 LOC106299584 LOC106327286
LOC106320960 LOC106324841 LOC106308981 LOC106338110 LOC106311541 LOC106300549 LOC106295152 LOC106327244 LOC106293508 LOC106334134 LOC106311564 LOC106329765 LOC106318537 LOC106301048 LOC106333339 LOC106320143 LOC106314447 LOC106340539 LOC106340174 LOC106298488 LOC106338607 LOC106304781 LOC106329769 LOC106320469 LOC106325962
LOC106335264 LOC106327280 LOC106301321 LOC106318110 LOC106317793 LOC106292256 LOC106307038 LOC106312030 LOC106327640 LOC106307638 LOC106329689 LOC106315576 LOC106326158 LOC106295028 LOC106304203 LOC106298626 LOC106338964 LOC106336358 LOC106307597 LOC106326187 TRNAV-UAC LOC106338504 LOC106320338 LOC106322996 LOC106294088
LOC106327970 LOC106309791 LOC106328056 LOC106332130 LOC106309964 LOC106324870 LOC106332898 LOC106315674 LOC106327585 LOC106300569 LOC106337550 LOC106308326 LOC106339693 LOC106326324 LOC106322449 LOC106308509 LOC106300195 LOC106320531 LOC106345092 LOC106307199 LOC106331482 LOC106318178 LOC106334409 LOC106333962 LOC106335447
LOC106317634 LOC106317662 LOC106302547 LOC106315115 LOC106315083 LOC106308914 LOC106313739 LOC106298563 LOC106336233 LOC106303451 LOC106329539 LOC106299040 LOC106342779 LOC106312115 LOC106334756 LOC106340019 LOC106330483 LOC106314925 LOC106312673 LOC106321675 LOC106333888 LOC106330187 LOC106333616 TRNAE-UUC LOC106307947
LOC106300276 LOC106344024 LOC106314883 LOC106308615 LOC106293007 LOC106310293 LOC106337047 LOC106292692 LOC106297692 LOC106301165 LOC106332437 LOC106293362 LOC106336782 LOC106323728 LOC106331690 LOC106331480 LOC106299869 LOC106324690 LOC106313880 LOC106312391 LOC106325784 LOC106319787 LOC106338523 LOC106301166 LOC106307728
LOC106340829 LOC106318425 LOC106316408 LOC106336548

Regulon: LOC106303776 targets
